A KEGG organism pathway
Organism: Paraclostridium bifermentans (Prokaryotes > Bacteria > Clostridia > Paraclostridium)
Genes are placed on KEGG's reference pathway by orthology. The organism may not use every step.
Only part of this genome's gene assignments is listed here.

## Reaction sequence 1
Step 1: D-Galactose <=> alpha-D-Galactose (R10619, EC 5.1.3.3). Catalysed by aldose 1-epimerase: KXZ80_07210.
Step 2: alpha-D-Galactose => alpha-D-Galactose 1-phosphate. ATP + alpha-D-Galactose <=> ADP + alpha-D-Galactose 1-phosphate (R01092, EC 2.7.1.6). Catalysed by galactokinase: KXZ80_07200.
Step 3: alpha-D-Galactose 1-phosphate + UDP-glucose <=> UDP-alpha-D-galactose + D-Glucose 1-phosphate. UDP-glucose + alpha-D-Galactose 1-phosphate <=> D-Glucose 1-phosphate + UDP-alpha-D-galactose (R00955, EC 2.7.7.12). Catalysed by UDPglucose--hexose-1-phosphate uridylyltransferase: KXZ80_07205, KXZ80_11585.
Step 4: UDP-alpha-D-galactose <=> UDP-glucose. UDP-glucose <=> UDP-alpha-D-galactose (R00291, EC 5.1.3.2). Catalysed by UDP-glucose 4-epimerase: galE (KXZ80_12055).

## Further reactions
- D-Tagatose 6-phosphate <=> D-Tagatose 1,6-bisphosphate. D-Tagatose 6-phosphate + ATP <=> D-Tagatose 1,6-bisphosphate + ADP (R03236, EC 2.7.1.11, 2.7.1.144). Catalysed by 6-phosphofructokinase 1: pfkA (KXZ80_01440); tagatose 6-phosphate kinase: pfkB (KXZ80_05985).
- D-Tagatose 1,6-bisphosphate <=> Glycerone phosphate + D-Glyceraldehyde 3-phosphate (R01069, EC 4.1.2.40). Catalysed by tagatose 1,6-diphosphate aldolase GatY/KbaY: KXZ80_05980.
- D-Tagatose 6-phosphate <=> D-Tagatose 1,6-bisphosphate. CTP + D-Tagatose 6-phosphate <=> CDP + D-Tagatose 1,6-bisphosphate (R03237, EC 2.7.1.11). Catalysed by 6-phosphofructokinase 1: pfkA.
- D-Tagatose 6-phosphate <=> D-Tagatose 1,6-bisphosphate. UTP + D-Tagatose 6-phosphate <=> UDP + D-Tagatose 1,6-bisphosphate (R03238, EC 2.7.1.11). Catalysed by 6-phosphofructokinase 1: pfkA.
- D-Tagatose 6-phosphate <=> D-Tagatose 1,6-bisphosphate. ITP + D-Tagatose 6-phosphate <=> IDP + D-Tagatose 1,6-bisphosphate (R03239, EC 2.7.1.11). Catalysed by 6-phosphofructokinase 1: pfkA.
- Lactose => alpha-D-Glucose + D-Galactose. Lactose + H2O <=> alpha-D-Glucose + D-Galactose (R01678, EC 3.2.1.23). Catalysed by evolved beta-galactosidase subunit alpha: ebgA (KXZ80_07195).
- alpha-D-Glucose <=> alpha-D-Glucose 6-phosphate. ATP + alpha-D-Glucose <=> ADP + alpha-D-Glucose 6-phosphate (R01786, EC 2.7.1.2). Catalysed by glucokinase: KXZ80_13315.
- Sucrose => D-Glucose + D-Fructose. Sucrose + H2O <=> D-Fructose + D-Glucose (R00801, EC 3.2.1.20). Catalysed by alpha-glucosidase: KXZ80_05705.
- D-Glucose 1-phosphate <=> UDP-glucose. UTP + D-Glucose 1-phosphate <=> Diphosphate + UDP-glucose (R00289, EC 2.7.7.9). Catalysed by UTP--glucose-1-phosphate uridylyltransferase: galU (KXZ80_11975), galU (KXZ80_12060), galU (KXZ80_13525).
- D-Glucose 1-phosphate <=> alpha-D-Glucose 6-phosphate (R00959, EC 5.4.2.2). Catalysed by phosphoglucomutase: KXZ80_13510.
- N-Acetyl-D-galactosamine => N-Acetyl-D-galactosamine 6-phosphate. N-Acetyl-D-galactosamine + Protein N(pi)-phospho-L-histidine <=> N-Acetyl-D-galactosamine 6-phosphate + Protein histidine (R08366, EC 2.7.1.-). Catalysed by N-acetylgalactosamine PTS system EIIA component: KXZ80_13295; N-acetylgalactosamine PTS system EIIB component: agaB (KXZ80_13310).
- D-Galactosamine => D-Galactosamine 6-phosphate. D-Galactosamine + Protein N(pi)-phospho-L-histidine <=> D-Galactosamine 6-phosphate + Protein histidine (R08367, EC 2.7.1.-). Catalysed by N-acetylgalactosamine PTS system EIIA component: KXZ80_13295.

This pathway is Galactose metabolism - Paraclostridium bifermentans.
KEGG pathway pbif00052
Class: Metabolism > Carbohydrate metabolism

## Modules complete in this genome
- Galactose degradation, Leloir pathway, galactose => alpha-D-glucose-1P (M00632)
- UDP-Gal biosynthesis, Gal => UDP-Gal (M00554)
